A KEGG organism pathway
Organism: Panthera tigris altaica (Amur tiger) (Eukaryotes > Animals > Mammals > Carnivora)
Genes are placed on KEGG's reference pathway by orthology. The organism may not use every step.

Reactions:
- Capecitabine (JAN/USP/INN) => 5'-Deoxy-5-fluorocytidine. Capecitabine + H2O <=> 5'-Deoxy-5-fluorocytidine + 1-Pentanol + CO2 (R08220, EC 3.1.1.1). Catalysed by carboxylesterase 1: CES1 (102957516); carboxylesterase 2: CES2 (102953134).
- 5'-Deoxy-5-fluorocytidine => Doxifluridine (JP19/INN). 5'-Deoxy-5-fluorocytidine + H2O <=> 5'-Deoxy-5-fluorouridine + Ammonia (R08221, EC 3.5.4.5). Catalysed by cytidine deaminase: CDA (102955418).
- 5,6-Dihydro-5-fluorouracil => alpha-Fluoro-beta-ureidopropionic acid. 5,6-Dihydro-5-fluorouracil + H2O <=> alpha-Fluoro-beta-ureidopropionic acid (R08227, EC 3.5.2.2). Catalysed by dihydropyrimidinase: DPYS (102967087).
- alpha-Fluoro-beta-ureidopropionic acid => alpha-Fluoro-beta-alanine. alpha-Fluoro-beta-ureidopropionic acid + H2O <=> alpha-Fluoro-beta-alanine + CO2 + Ammonia (R08228, EC 3.5.1.6). Catalysed by beta-ureidopropionase: UPB1 (102958013).
- Fluorouracil (JP19/USP/INN) <=> 5-Fluorouridine. 5-FU + alpha-D-Ribose 1-phosphate <=> 5-Fluorouridine + Orthophosphate (R08229, EC 2.4.2.3). Catalysed by uridine phosphorylase: UPP1 (102952667).
- 5-Fluorouridine => 5-Fluorouridine monophosphate. 5-Fluorouridine + ATP <=> 5-Fluorouridine monophosphate + ADP (R08232, EC 2.7.1.48). Catalysed by uridine kinase: UCKL1 (102953321), UCK1 (102962326), UCK2 (102971572).
- 5-Fluorouridine monophosphate => 5-Fluorouridine diphosphate. ATP + 5-Fluorouridine monophosphate <=> ADP + 5-Fluorouridine diphosphate (R11891, EC 2.7.4.14). Catalysed by UMP-CMP kinase: CMPK1 (102951048).
- 5-Fluorouridine diphosphate => 5-Fluorodeoxyuridine diphosphate. 5-Fluorodeoxyuridine diphosphate + Thioredoxin disulfide + H2O <=> 5-Fluorouridine diphosphate + Thioredoxin (R11893, EC 1.17.4.1). Catalysed by ribonucleoside-diphosphate reductase subunit M1: RRM1 (102953329); ribonucleoside-diphosphate reductase subunit M2: RRM2 (102950263), RRM2B (102950840).
- 5-Fluorodeoxyuridine diphosphate => 5-Fluorodeoxyuridine triphosphate. ATP + 5-Fluorodeoxyuridine diphosphate <=> ADP + 5-Fluorodeoxyuridine triphosphate (R11895, EC 2.7.4.6). Catalysed by nucleoside-diphosphate kinase: NME6 (102962166), NME7 (102963448), NME2 (102967905), NME4 (102970480).
- 5-Fluorodeoxyuridine triphosphate => 5-Fluorodeoxyuridine monophosphate. 5-Fluorodeoxyuridine triphosphate + H2O <=> 5-Fluorodeoxyuridine monophosphate + Diphosphate (R11896, EC 3.6.1.23). Catalysed by dUTP diphosphatase: DUT (102953403), 107181092.
- 5-Fluorodeoxyuridine monophosphate => 5-Fluorodeoxyuridine diphosphate. ATP + 5-Fluorodeoxyuridine monophosphate <=> ADP + 5-Fluorodeoxyuridine diphosphate (R11892, EC 2.7.4.14). Catalysed by UMP-CMP kinase: CMPK1.
- 5-Fluorouridine diphosphate => 5-Fluorouridine triphosphate. ATP + 5-Fluorouridine diphosphate <=> ADP + 5-Fluorouridine triphosphate (R11894, EC 2.7.4.6). Catalysed by nucleoside-diphosphate kinase: NME6, NME7, NME2, NME4.
- Floxuridine (USP/INN) => 5-Fluorodeoxyuridine monophosphate. 5-Fluorodeoxyuridine + ATP <=> 5-Fluorodeoxyuridine monophosphate + ADP (R08233, EC 2.7.1.21). Catalysed by thymidine kinase: TK2 (102950807), TK1 (107180503).
- Fluorouracil (JP19/USP/INN) => 5-Fluorouridine monophosphate. 5-FU + 5-Phospho-alpha-D-ribose 1-diphosphate <=> 5-Fluorouridine monophosphate + Diphosphate (R08231, EC 2.4.2.10). Catalysed by uridine monophosphate synthetase: UMPS (102970593).
- Mercaptopurine (INN) => 6-Thiourate. 6-Mercaptopurine + 2 H2O + 2 Oxygen <=> 6-Thiourate + 2 Hydrogen peroxide (R08235, EC 1.17.3.2). Catalysed by xanthine dehydrogenase/oxidase: 102969928.
- Mercaptopurine (INN) => 6-Methylmercaptopurine. 6-Mercaptopurine + S-Adenosyl-L-methionine <=> 6-Methylmercaptopurine + S-Adenosyl-L-homocysteine (R08236, EC 2.1.1.67). Catalysed by thiopurine S-methyltransferase: TPMT (102956395).
- 6-Methylmercaptopurine => 6-Methylthiopurine 5'-monophosphate ribonucleotide. 6-Methylmercaptopurine + 5-Phospho-alpha-D-ribose 1-diphosphate <=> 6-Methylthiopurine 5'-monophosphate ribonucleotide + Diphosphate (R08238, EC 2.4.2.8). Catalysed by hypoxanthine phosphoribosyltransferase: HPRT1 (102954897).
- Mercaptopurine (INN) => 6-Thioinosine-5'-monophosphate. 6-Mercaptopurine + 5-Phospho-alpha-D-ribose 1-diphosphate <=> 6-Thioinosine-5'-monophosphate + Diphosphate (R08237, EC 2.4.2.8). Catalysed by hypoxanthine phosphoribosyltransferase: HPRT1.
- 6-Thioinosine-5'-monophosphate => 6-Methylthiopurine 5'-monophosphate ribonucleotide. 6-Thioinosine-5'-monophosphate + S-Adenosyl-L-methionine <=> 6-Methylthiopurine 5'-monophosphate ribonucleotide + S-Adenosyl-L-homocysteine (R08239, EC 2.1.1.67). Catalysed by thiopurine S-methyltransferase: TPMT.
- 6-Thioinosine-5'-monophosphate => 6-Thioxanthine 5'-monophosphate. 6-Thioinosine-5'-monophosphate + NAD+ + H2O <=> 6-Thioxanthine 5'-monophosphate + NADH + H+ (R08240, EC 1.1.1.205). Catalysed by IMP dehydrogenase: IMPDH1 (102967384), IMPDH2 (102970926).
- 6-Thioxanthine 5'-monophosphate => 6-Thioguanosine monophosphate. 6-Thioxanthine 5'-monophosphate + ATP + L-Glutamine + H2O <=> 6-Thioguanosine monophosphate + AMP + Diphosphate + L-Glutamate (R08244, EC 6.3.5.2). Catalysed by GMP synthase (glutamine-hydrolysing): GMPS (102954094).
- 6-Thioguanosine monophosphate => 6-Methylthioguanosine monophosphate. 6-Thioguanosine monophosphate + S-Adenosyl-L-methionine <=> 6-Methylthioguanosine monophosphate + S-Adenosyl-L-homocysteine (R08246, EC 2.1.1.67). Catalysed by thiopurine S-methyltransferase: TPMT.
- 6-Mercaptopurine ribonucleoside triphosphate => 6-Thioinosine-5'-monophosphate. 6-Mercaptopurine ribonucleoside triphosphate + H2O <=> 6-Thioinosine-5'-monophosphate + Diphosphate (R08243, EC 3.6.1.66). Catalysed by XTP/dITP diphosphohydrolase: ITPA (102959510).
- Tioguanine (INN) => 6-Thioguanosine monophosphate. Thioguanine + 5-Phospho-alpha-D-ribose 1-diphosphate <=> 6-Thioguanosine monophosphate + Diphosphate (R08245, EC 2.4.2.8). Catalysed by hypoxanthine phosphoribosyltransferase: HPRT1.
- Isoniazid (JP19/USP/INN) => N-Acetylisoniazid. Acetyl-CoA + Isoniazid <=> CoA + N-Acetylisoniazid (R08248, EC 2.3.1.5). Catalysed by arylamine N-acetyltransferase: NAT1 (102955781).
- N-Acetylisoniazid => Isonicotinic acid + Acetylhydrazine. N-Acetylisoniazid + H2O <=> Acetylhydrazine + Isonicotinic acid (R08249, EC 3.1.1.1). Catalysed by carboxylesterase 1: CES1.
- Acetylhydrazine => N,N'-Diacetylhydrazine. Acetyl-CoA + Acetylhydrazine <=> CoA + N,N'-Diacetylhydrazine (R08250, EC 2.3.1.5). Catalysed by arylamine N-acetyltransferase: NAT1.
- Hydrazine => Acetylhydrazine. Acetyl-CoA + Hydrazine <=> CoA + Acetylhydrazine (R11902, EC 2.3.1.5). Catalysed by arylamine N-acetyltransferase: NAT1.
- Acetylhydrazine => Hepatotoxins. Acetylhydrazine + NADPH + H+ + Oxygen <=> Hepatotoxins + NADP+ + H2O (R11904, EC 1.14.14.-). Catalysed by cytochrome P450 family 2 subfamily E1: 102969051.
- Hepatotoxins => R-S-Glutathione. Hepatotoxins + Glutathione <=> R-S-Glutathione (R11905, EC 2.5.1.18). Catalysed by glutathione S-transferase: 102949073, GSTM4 (102949366), 102949368, GSTM3 (102949663), MGST1 (102955989), GSTA2 (102958324), 102958599, 102958890, 102959987, 102960295, 102960578, 102960863, MGST2 (102962954), GSTO1 (102966922), GSTO2 (102967394), 102970472, MGST3 (102971089); glutathione S-transferase P: GSTP1 (102964863).
- Isoniazid (JP19/USP/INN) => Hydrazine + Isonicotinic acid. Isoniazid + H2O <=> Isonicotinic acid + Hydrazine (R08251, EC 3.1.1.1). Catalysed by carboxylesterase 1: CES1.
- Irinotecan (INN) => SN-38. Irinotecan + H2O <=> SN-38 + 1,4'-Bipiperidine-1'-carboxylic acid (R08255, EC 3.1.1.1). Catalysed by carboxylesterase 1: CES1; carboxylesterase 2: CES2.
- SN-38 => SN38 glucuronide. SN-38 + UDP-glucuronate <=> SN38 glucuronide + UDP (R08259, EC 2.4.1.17). Catalysed by glucuronosyltransferase: UGT1A1 (102959578), 102967993, UGT2A1 (102968284).
- SN38 glucuronide => SN-38. SN38 glucuronide + H2O <=> SN-38 + D-Glucuronate (R08260, EC 3.2.1.31). Catalysed by beta-glucuronidase: GUSB (102964512).
- NPC => SN-38. NPC + H2O <=> SN-38 + 4-Amino-1-piperidinecarboxylic acid (R08258, EC 3.1.1.1). Catalysed by carboxylesterase 1: CES1; carboxylesterase 2: CES2.
- Isoniazid (JP19/USP/INN) => Isonicotinoyl radical. Isoniazid + Hydrogen peroxide <=> Isonicotinoyl radical + Diimine + 2 H2O (R11906, EC 1.11.2.2). Catalysed by myeloperoxidase: MPO (102973033).

Compounds on the reference map, across all species:
NAD+; NADP+; R-S-Glutathione; 6-Mercaptopurine; 5-Fluorodeoxyuridine monophosphate; 6-Thioinosine-5'-monophosphate; Hydrazine; Fluoroacetate; Azathioprine; Isoniazid; Isonicotinic acid; Acetylhydrazine; N-Acetylisoniazid; Thioguanine; 5-FU; SN-38; SN38 glucuronide; 5-Fluorodeoxyuridine; Capecitabine; Tegafur; 5'-Deoxy-5-fluorouridine; Carmofur; APC; NPC; 6-Thiourate; 6-Methylmercaptopurine; 6-Methylthiopurine 5'-monophosphate ribonucleotide; 6-Mercaptopurine ribonucleoside 5'-diphosphate; 6-Mercaptopurine ribonucleoside triphosphate; 6-Thioxanthine 5'-monophosphate; 6-Thioguanosine monophosphate; 6-Methylthioguanosine monophosphate; 1-Methyl-4-nitroimidazole; N,N'-Diacetylhydrazine; Isonicotinylglycine; Isoniazid pyruvate; Isoniazid alpha-ketoglutaric acid; 5,6-Dihydro-5-fluorouracil; alpha-Fluoro-beta-ureidopropionic acid; alpha-Fluoro-beta-alanine; 5-Fluorouridine; 5-Fluorouridine monophosphate; 5'-Deoxy-5-fluorocytidine; Irinotecan; 5-Fluorouridine diphosphate; 5-Fluorouridine triphosphate; 5-Fluorodeoxyuridine diphosphate; 5-Fluorodeoxyuridine triphosphate; Isonicotinoyl radical; Hepatotoxins; Isonicotinoyl-NAD adduct; Isonicotinoyl-NADP adduct

The pathway described above: Drug metabolism - other enzymes - Panthera tigris altaica (Amur tiger)
KEGG pathway ptg00983
Class: Metabolism > Xenobiotics biodegradation and metabolism
